A KEGG organism pathway
Organism: Methylibium petroleiphilum (Prokaryotes > Bacteria > Betaproteobacteria > Methylibium)
Derived from the reference map by orthology, which does not show that the pathway is active here.

Reactions
- L-Aspartate => 4-Phospho-L-aspartate. ATP + L-Aspartate <=> ADP + 4-Phospho-L-aspartate (R00480, EC 2.7.2.4). Catalysed by aspartate kinase: Mpe_A2452.
- Sulfate => Adenylyl sulfate. ATP + Sulfate <=> Diphosphate + Adenylyl sulfate (R00529, EC 2.7.7.4). Catalysed by sulfate adenylyltransferase subunit 1: Mpe_A1499; sulfate adenylyltransferase subunit 2: Mpe_A1500.
- Pyruvate + L-Aspartate 4-semialdehyde => (2S,4S)-4-Hydroxy-2,3,4,5-tetrahydrodipicolinate. L-Aspartate 4-semialdehyde + Pyruvate <=> (2S,4S)-4-Hydroxy-2,3,4,5-tetrahydrodipicolinate + H2O (R10147, EC 4.3.3.7). Catalysed by 4-hydroxy-tetrahydrodipicolinate synthase: Mpe_A2563.
- (2S,4S)-4-Hydroxy-2,3,4,5-tetrahydrodipicolinate => 2,3,4,5-Tetrahydrodipicolinate. 2,3,4,5-Tetrahydrodipicolinate + NAD+ + H2O <=> (2S,4S)-4-Hydroxy-2,3,4,5-tetrahydrodipicolinate + NADH + H+ (R04198, EC 1.17.1.8). Catalysed by 4-hydroxy-tetrahydrodipicolinate reductase: Mpe_A0221.
- (2S,4S)-4-Hydroxy-2,3,4,5-tetrahydrodipicolinate => 2,3,4,5-Tetrahydrodipicolinate. 2,3,4,5-Tetrahydrodipicolinate + NADP+ + H2O <=> (2S,4S)-4-Hydroxy-2,3,4,5-tetrahydrodipicolinate + NADPH + H+ (R04199, EC 1.17.1.8). Catalysed by 4-hydroxy-tetrahydrodipicolinate reductase: Mpe_A0221.

Other genes on the map
- Mpe_A2161: aspartate semialdehyde dehydrogenase [K00133; EC 1.2.1.11]

This pathway is Monobactam biosynthesis - Methylibium petroleiphilum.
KEGG pathway mpt00261
Class: Metabolism > Biosynthesis of other secondary metabolites

Monobactams are beta-lactam antibiotics containing a monocyclic beta-lactam nucleus, which is structurally different from penicillin and cephalosporin core structures with another fused ring. This diagram shows biosynthesis of nocardicin A, a naturally occurring monobactam, via the pentapeptide formed by condensation of L-4-hydroxyphenylglycine (L-pHPG), L-arginine and L-serine. Other naturally occurring monobactams are also shown but the biosynthetic pathway is not yet fully characterized. Sulfazecin and other 3-aminomonobactamic acid derivatives are derived from serine or threonine, and tabtoxinine-beta-lactam is a phytotoxin. Aztreonam, a synthetic monobactam originally isolated as SQ 26,180 from Chromobacterium violaceum, is the first clinically used monobactam.
